Tetrahydrofolate interconversion in Ureibacillus antri

Class: One-carbon metabolism. Proteins placed by automatic annotation (unreviewed entries).

Member: glycine hydroxymethyltransferase (EC 2.1.2.1). Genes: glyA (EK386_09400, A0A3S0WGI9)
  (6R)-5,10-methylene-5,6,7,8-tetrahydrofolate + glycine + H2O = (6S)-5,6,7,8-tetrahydrofolate + L-serine [RHEA:15481]
Member: formate--tetrahydrofolate ligase (EC 6.3.4.3). Genes: fhs (EK386_04280, A0A3S0P9I6)
  (6S)-5,6,7,8-tetrahydrofolate + formate + ATP = (6R)-10-formyltetrahydrofolate + ADP + phosphate [RHEA:20221]
Member: methylenetetrahydrofolate dehydrogenase (NADP(+)) (EC 1.5.1.5); methenyltetrahydrofolate cyclohydrolase (EC 3.5.4.9). Genes: folD (EK386_00465, A0A432LGC7)
  (6R)-5,10-methylene-5,6,7,8-tetrahydrofolate + NADP(+) = (6R)-5,10-methenyltetrahydrofolate + NADPH [RHEA:22812]
  (6R)-5,10-methenyltetrahydrofolate + H2O = (6R)-10-formyltetrahydrofolate + H(+) [RHEA:23700]
Other members. Genes: EK386_11485 (A0A432LAT4)
